Inorganic Ion Transport and Metabolism in Acetobacter aceti TMW2 1153
Subsystem of EMBL GEMs Acetobacter aceti TMW2 1153, a genome-scale metabolic model of Acetobacter aceti TMW2 1153. It holds 42 reactions and 31 genes.
The model file names no subsystems; reactions are grouped by the subsystem or pathway that their identifiers have in BiGG, VMH, KEGG or MetaCyc, so a group may be only a fragment of its pathway.

1. Chloride transport out via proton antiport (2:1) (periplasm)
   H+ [cytosol] + 2 Chloride [periplasm] => 2 Chloride [cytosol] + H+ [periplasm]
   Genes: WP_077812696.1

2. Cuprous Oxidase (Cu+1), EC 1.16.3
   4 Cu+ + 4 H+ + O2 => 4 Cu2+ + 2 H2O  (periplasm)
   Genes: WP_062497147.1 or WP_077812534.1

3. Copper transport in via permease (no H+)
   Cu2+ [periplasm] => Cu2+ [cytosol]

4. Copper (Cu+2) ABC transporter (periplasm), EC 3.6.3.4
   ATP [cytosol] + Cu2+ [cytosol] + H2O [cytosol] => ADP [cytosol] + H+ [cytosol] + Phosphate [cytosol] + Cu2+ [periplasm]
   Genes: WP_077813053.1 or WP_077813988.1

5. FMNH2-dependent monooxygenase, EC 1.14.14.5
   Reduced FMN + Isethionic acid + O2 => FMN + Glycolaldehyde + H+ + H2O + Sulfite  (cytosol)
   Genes: WP_077811973.1

6. FMNH2-dependent monooxygenase (methanesulfonate), EC 1.14.14.5
   Reduced FMN + Methanesulfonate + O2 => Formaldehyde + FMN + H+ + H2O + Sulfite  (cytosol)
   Genes: WP_077811973.1

7. FMNH2-dependent monooxygenase (ethanesulfonate)
   Ethanesulfonate + Reduced FMN + O2 => Acetaldehyde + FMN + H+ + H2O + Sulfite  (cytosol)
   Genes: WP_077811973.1

8. FMNH2-dependent monooxygenase (butanesulfonate), EC 1.14.14.5
   Butanesulfonate + Reduced FMN + O2 => Butanal + FMN + H+ + H2O + Sulfite  (cytosol)
   Genes: WP_077811973.1

9. FMNH2-dependent monooxygenase (sulfoacetate)
   Reduced FMN + O2 + Sulfoacetate => FMN + Glyoxylate + H+ + H2O + Sulfite  (cytosol)
   Genes: WP_077811973.1

10. Fe-enterobactin transport via ABC system (periplasm), EC 3.6.3.34
   ATP [cytosol] + H2O [cytosol] + Fe-enterobactin [periplasm] => ADP [cytosol] + Fe-enterobactin [cytosol] + H+ [cytosol] + Phosphate [cytosol]

11. Fe-enterobactin reduction (Fe(III)-unloading)
   2 Fe-enterobactin + Reduced riboflavin => 2 Enterochelin + 2 Fe2+ + 2 H+ + Riboflavin  (cytosol)

12. Iron (Fe+2) transport out via proton antiport (periplasm)
   Fe2+ [cytosol] + H+ [periplasm] => H+ [cytosol] + Fe2+ [periplasm]
   Genes: WP_077812697.1

13. Iron (II) transport via ABC system (periplasm)
   ATP [cytosol] + H2O [cytosol] + Fe2+ [periplasm] => ADP [cytosol] + Fe2+ [cytosol] + H+ [cytosol] + Phosphate [cytosol]
   Genes: WP_077812597.1 or WP_077812955.1

14. Ferroxidase, EC 1.16.3.1
   4 Fe2+ + 4 H+ + O2 => 4 Fe3+ + 2 H2O  (periplasm)
   Genes: WP_062497147.1 or WP_077812534.1

15. Enterochelin transport (secretion periplasm)
   Enterochelin [periplasm] + H+ [periplasm] => H+ [cytosol] + Enterochelin [extracellular space]
   Genes: WP_077811733.1 or WP_077814289.1

16. Mercury (Hg+2) ABC transporter (periplasm)
   ATP [cytosol] + H2O [cytosol] + Hg2+ [cytosol] => ADP [cytosol] + H+ [cytosol] + Phosphate [cytosol] + Hg2+ [periplasm]
   Genes: WP_077813988.1

17. Mercury (Hg+2) transport out via proton antiport (periplasm)
   Hg2+ [cytosol] + H+ [periplasm] => H+ [cytosol] + Hg2+ [periplasm]
   Genes: WP_077812697.1

18. Potassium ABC transporter (periplasm), EC 3.6.3.12
   ATP [cytosol] + H2O [cytosol] + Potassium [periplasm] => ADP [cytosol] + H+ [cytosol] + Potassium [cytosol] + Phosphate [cytosol]
   Genes: WP_042058417.1 and WP_062106290.1 and WP_062106316.1

19. Potassium transport in via proton symport (periplasm)
   H+ [periplasm] + Potassium [periplasm] => H+ [cytosol] + Potassium [cytosol]
   Genes: WP_077813173.1

20. Magnesium (+2) transport in via diffusion
   Magnesium [periplasm] => Magnesium [cytosol]
   Genes: WP_077813789.1

21. Magnesium (Mg+2) ABC transporter (ubtake, periplasm), EC 3.6.3.2
   ATP [cytosol] + H2O [cytosol] + Magnesium [periplasm] => ADP [cytosol] + H+ [cytosol] + Magnesium [cytosol] + Phosphate [cytosol]
   Genes: WP_077811871.1 or WP_077811872.1

22. Manganese (Mn+2) transport out via proton antiport (periplasm)
   Mn2+ [cytosol] + H+ [periplasm] => H+ [cytosol] + Mn2+ [periplasm]
   Genes: WP_077812697.1

23. Molybdate transport via ABC system (periplasm), EC 3.6.3.29
   ATP [cytosol] + H2O [cytosol] + Molybdate [periplasm] => ADP [cytosol] + H+ [cytosol] + Molybdate [cytosol] + Phosphate [cytosol]
   Genes: WP_077812425.1 and WP_077812426.1 and WP_077812427.1 and WP_077812428.1

24. Sodium transport out via proton antiport (cytoplasm to periplasm)
   Sodium [cytosol] + H+ [periplasm] => H+ [cytosol] + Sodium [periplasm]
   Genes: WP_077811811.1 or WP_077813635.1 or WP_077813869.1

25. Ammonia reversible transport (periplasm)
   Ammonium [periplasm] <=> Ammonium [cytosol]
   Genes: WP_077812151.1 or WP_077813260.1 (can also be spontaneous)

26. O2 transport via diffusion (periplasm)
   O2 [periplasm] <=> O2 [cytosol]
   Genes: none (spontaneous)

27. Phosphate reversible transport via symport (periplasm)
   H+ [periplasm] + Phosphate [periplasm] <=> H+ [cytosol] + Phosphate [cytosol]
   Genes: WP_077812283.1

28. Phosphate transport via ABC system (uptake, periplasm), EC 3.6.3.27
   ATP [cytosol] + H2O [cytosol] + Phosphate [periplasm] => ADP [cytosol] + H+ [cytosol] + 2 Phosphate [cytosol]
   Genes: WP_077811733.1 and WP_077811737.1 and WP_077811738.1 and WP_077811739.1

29. Sulfate transport via ABC system (periplasm), EC 3.6.3.25
   ATP [cytosol] + H2O [cytosol] + Sulfate [periplasm] => ADP [cytosol] + H+ [cytosol] + Phosphate [cytosol] + Sulfate [cytosol]
   Genes: WP_077812425.1 and WP_077812426.1 and WP_077812427.1 and WP_077812428.1

30. Thiosulfate transport via ABC system (periplasm), EC 3.6.3.25
   ATP [cytosol] + H2O [cytosol] + Thiosulfate [periplasm] => ADP [cytosol] + H+ [cytosol] + Phosphate [cytosol] + Thiosulfate [cytosol]
   Genes: WP_077812425.1 and WP_077812426.1 and WP_077812427.1 and WP_077812428.1

31. Zinc (Zn+2) ABC transporter, efflux (periplasm), EC 3.6.3.5
   ATP [cytosol] + H2O [cytosol] + Zinc [cytosol] => ADP [cytosol] + H+ [cytosol] + Phosphate [cytosol] + Zinc [periplasm]
   Genes: WP_077813988.1

32. Zinc (Zn+2) transport out via proton antiport (periplasm)
   Zinc [cytosol] + H+ [periplasm] => H+ [cytosol] + Zinc [periplasm]
   Genes: WP_077812697.1

33. Cadmium (Cd+2) ABC transporter (periplasm), EC 3.6.3.46
   ATP [cytosol] + Cadmium [cytosol] + H2O [cytosol] => ADP [cytosol] + H+ [cytosol] + Phosphate [cytosol] + Cadmium [periplasm]
   Genes: WP_077813988.1

34. Cadmium (+2) transport in via permease (no H+)
   Cadmium [periplasm] => Cadmium [cytosol]

35. Cadmium (Cd+2) transport out via proton antiport (periplasm)
   Cadmium [cytosol] + H+ [periplasm] => H+ [cytosol] + Cadmium [periplasm]
   Genes: WP_077812697.1

36. Cobalt (Co+2) ABC transporter (periplasm)
   ATP [cytosol] + Co2+ [cytosol] + H2O [cytosol] => ADP [cytosol] + H+ [cytosol] + Phosphate [cytosol] + Co2+ [periplasm]
   Genes: WP_077813988.1

37. Cobalt transport in via permease (no H+)
   Co2+ [periplasm] => Co2+ [cytosol]
   Genes: WP_077813789.1

38. Cobalt (Co+2) transport out via proton antiport (periplasm)
   Co2+ [cytosol] + H+ [periplasm] => H+ [cytosol] + Co2+ [periplasm]
   Genes: WP_077812697.1

39. Nickle (Ni+2) ABC transporter (periplasm), EC 3.6.3.24
   ATP [cytosol] + H2O [cytosol] + Nickel [cytosol] => ADP [cytosol] + H+ [cytosol] + Phosphate [cytosol] + Nickel [periplasm]
   Genes: WP_077813988.1

40. Nickel (+2) transport in via permease (no H+)
   Nickel [periplasm] => Nickel [cytosol]
   Genes: WP_077813789.1

41. Nickle (Ni+2) transport out via proton antiport (periplasm)
   Nickel [cytosol] + H+ [periplasm] => H+ [cytosol] + Nickel [periplasm]
   Genes: WP_077812697.1

42. Nickel transport via ABC system (uptake, periplasm), EC 3.6.3.24
   ATP [cytosol] + H2O [cytosol] + Nickel [periplasm] => ADP [cytosol] + H+ [cytosol] + Nickel [cytosol] + Phosphate [cytosol]
   Genes: WP_077811871.1

Genes: WP_077813988.1, WP_077812697.1, WP_077812696.1, WP_077813789.1, WP_062497147.1, WP_077812534.1, WP_077813053.1, WP_077811973.1, WP_077812597.1, WP_077812955.1, WP_077811733.1, WP_077814289.1, WP_042058417.1, WP_062106290.1, WP_062106316.1, WP_077813173.1, WP_077811871.1, WP_077811872.1, WP_077812425.1, WP_077812426.1, WP_077812427.1, WP_077812428.1, WP_077811811.1, WP_077813635.1, WP_077813869.1, WP_077812151.1, WP_077813260.1, WP_077812283.1, WP_077811737.1, WP_077811738.1, WP_077811739.1